MapMan bin: External stimuli response > light > red/far red light > transcriptional regulator (PIF)
Species: Oryza alta
Database: MapMan bin assignment (PLAZA 5.0)
Identifier: 26.1.1.7
Parent bin: External stimuli response > light > red/far red light

Genes assigned to this bin (12):
- GWHGAZTO002080
- GWHGAZTO015842
- GWHGAZTO025671
- GWHGAZTO026990
- GWHGAZTO032659
- GWHGAZTO042009
- GWHGAZTO054543
- GWHGAZTO067661
- GWHGAZTO075618
- GWHGAZTO076869
- GWHGAZTO081703
- GWHGAZTO089703
